EMBL GEMs Neokomagataea thailandica NBRC 106555: Phosphate and sulfur
Organism: Neokomagataea thailandica NBRC 106555
7 reactions and 1 gene.
The model file names no subsystems; reactions are grouped by the subsystem or pathway that their identifiers have in BiGG, VMH, KEGG or MetaCyc, so a group may be only a fragment of its pathway.

reaction | equation | compartment | EC | gene rule | PMID
FDMO1: FMN dependent monooxygenase  ethanesulfonate | O2 + Ethanesulfonate + Flavin mononucleotide reduced => Acetaldehyde + FMN + H+ + H2O + Sulfite | cytosol | - | WP_068168462.1 | -
FDMO_1: FmnRD dependent monooxygenase  methanesulfonate | Methanesulfonate + O2 + Flavin mononucleotide reduced => Formaldehyde + FMN + H+ + H2O + Sulfite | cytosol | - | WP_068168462.1 | -
FDMO2_1: FMN dependent monooxygenase  butanesulfonate | O2 + Butanesulfonate + Flavin mononucleotide reduced => Butanal + FMN + H+ + H2O + Sulfite | cytosol | - | WP_068168462.1 | -
FDMO3_1: FMN dependent monooxygenase  hexanesulfonate | O2 + Flavin mononucleotide reduced + Hexanesulfonate => FMN + H+ + H2O + Sulfite + Hexanal | cytosol | - | WP_068168462.1 | -
FDMO4_1: FMN dependent monooxygenase  taurine | O2 + Taurine + Flavin mononucleotide reduced => FMN + H+ + H2O + Sulfite + Aminoacetaldehyde | cytosol | - | WP_068168462.1 | -
FDMO5_1: FMN dependent monooxygenase  sulfoacetate | O2 + Flavin mononucleotide reduced + Sulfoacetate => FMN + Glyoxylate + H+ + H2O + Sulfite | cytosol | - | WP_068168462.1 | -
FDMO6_1: FMN dependent monooxygenase  isethionate | O2 + Flavin mononucleotide reduced + Isethionate => FMN + Glycolaldehyde + H+ + H2O + Sulfite | cytosol | - | WP_068168462.1 | -